Organism: Paradevosia shaoguanensis J5-3, genome GCF_016801025.1 (Alphaproteobacteria); 9 of 18 orthologous groups of one pathway present.

- GlpA, Glycerol-3-phosphate dehydrogenase (COG0578; EC 1.1.5.3): JNE37_RS02760 (WP_203065235.1, 508 aa)
  a quinone + sn-glycerol 3-phosphate = dihydroxyacetone phosphate + a quinol
- GpsA, Glycerol-3-phosphate dehydrogenase (COG0240; EC 1.1.1.94): JNE37_RS09240 (WP_203066039.1, 322 aa)
  (1) sn-glycerol 3-phosphate + NAD(+) = dihydroxyacetone phosphate + NADH + H(+). (2) sn-glycerol 3-phosphate + NADP(+) = dihydroxyacetone phosphate + NADPH + H(+)
- LldD, Isopentenyl-diphosphate delta-isomerase (COG1304; EC 5.3.3.2): JNE37_RS11565 (WP_281395003.1, 387 aa)
  isopentenyl diphosphate = dimethylallyl diphosphate
- IspA, Geranylgeranyl pyrophosphate synthase (COG0142; EC 2.5.1.10): JNE37_RS04040 (WP_203065393.1, 338 aa), JNE37_RS09495 (WP_203066074.1, 300 aa)
  isopentenyl diphosphate + (2E)-geranyl diphosphate = (2E,6E)-farnesyl diphosphate + diphosphate
- IspD, 2-C-methyl-D-erythritol 4-phosphate cytidylyltransferase (COG1211; EC 2.7.7.60): JNE37_RS19265 (WP_203064389.1, 397 aa)
  2-C-methyl-D-erythritol 4-phosphate + CTP + H(+) = 4-CDP-2-C-methyl-D-erythritol + diphosphate
- IspE, 4-diphosphocytidyl-2-C-methyl-D-erythritol 2-phosphate synthase (COG1947; EC 2.7.1.148): JNE37_RS04075 (WP_246513507.1, 292 aa)
  4-CDP-2-C-methyl-D-erythritol + ATP = 4-CDP-2-C-methyl-D-erythritol 2-phosphate + ADP + H(+)
- IspF, 2-C-methyl-D-erythritol 2,4-cyclodiphosphate synthase (COG0245; EC 4.6.1.12): JNE37_RS19265 (WP_203064389.1, 397 aa)
  4-CDP-2-C-methyl-D-erythritol 2-phosphate = 2-C-methyl-D-erythritol 2,4-cyclic diphosphate + CMP
- IspG, 4-hydroxy-3-methylbut-2-enyl diphosphate synthase IspG/GcpE (COG0821; EC 1.17.7.1;EC 1.17.7.3): JNE37_RS09480 (WP_203066071.1, 413 aa)
  (2E)-4-hydroxy-3-methylbut-2-enyl diphosphate + 2 oxidized [2Fe-2S]-[ferredoxin] + H2O = 2-C-methyl-D-erythritol 2,4-cyclic diphosphate + 2 reduced [2Fe-2S]-[ferredoxin] + H(+); (2E)-4-hydroxy-3-methylbut-2-enyl diphosphate + oxidized [flavodoxin] + H2O + 2 H(+) = 2-C-methyl-D-erythritol 2,4-cyclic diphosphate + reduced [flavodoxin]
- IspH, 4-Hydroxy-3-methylbut-2-enyl diphosphate reductase IspH (COG0761; EC 1.17.7.4): JNE37_RS03990 (WP_035091644.1, 323 aa)
  (1) isopentenyl diphosphate + 2 oxidized [2Fe-2S]-[ferredoxin] + H2O = (2E)-4-hydroxy-3-methylbut-2-enyl diphosphate + 2 reduced [2Fe-2S]-[ferredoxin] + 2 H(+). (2) dimethylallyl diphosphate + 2 oxidized [2Fe-2S]-[ferredoxin] + H2O = (2E)-4-hydroxy-3-methylbut-2-enyl diphosphate + 2 reduced [2Fe-2S]-[ferredoxin] + 2 H(+)
Not found in this genome: DAK1 (COG2376), GldA (COG0371), PksG (COG3425), HMG1 (COG1257), ERG12 (COG1577), ERG8 (COG3890), MVD1 (COG3407), Idi (COG1443), Dxr (COG0743)

Pathway or system: Isoprenoid biosynthesis.
